Isoleucine, leucine, valine biosynthesis in Jejubacter calystegiae KSNA2

Genome GCF_005671395.1 (Gammaproteobacteria); 11 of 11 orthologous groups present.

- IlvA, Threonine deaminase (COG1171; EC 4.3.1.19): FEM41_RS06525 (WP_138095217.1, 513 aa), FEM41_RS07455 (WP_138095380.1, 397 aa), FEM41_RS17305 (WP_138097436.1, 338 aa)
- IlvB, Acetolactate synthase large subunit (COG0028; EC 2.2.1.6): FEM41_RS00930 (WP_138099072.1, 546 aa), FEM41_RS01365 (WP_138093705.1, 559 aa), FEM41_RS06505 (WP_138095213.1, 548 aa), FEM41_RS09445 (WP_138095735.1, 575 aa), FEM41_RS14210 (WP_138096588.1, 572 aa), FEM41_RS19490 (WP_241666529.1, 574 aa)
- IlvH, Acetolactate synthase small subunit (COG0440; EC 2.2.1.6): FEM41_RS09450 (WP_138099151.1, 164 aa)
- IlvC, Ketol-acid reductoisomerase (COG0059; EC 1.1.1.86): FEM41_RS06535 (WP_138095219.1, 491 aa)
- IlvD, Dihydroxyacid dehydratase (COG0129; EC 4.2.1.9): FEM41_RS06520 (WP_138095216.1, 616 aa), FEM41_RS18650 (WP_206665534.1, 594 aa), FEM41_RS20310 (WP_138097986.1, 603 aa)
- LeuA, Isopropylmalate synthase (COG0119; EC 2.3.3.13): FEM41_RS09440 (WP_138095734.1, 523 aa)
- LeuC, 3-isopropylmalate dehydratase large subunit (COG0065; EC 4.2.1.33): FEM41_RS09430 (WP_138095732.1, 466 aa)
- LeuD, 3-isopropylmalate dehydratase small subunit (COG0066; EC 4.2.1.33): FEM41_RS09425 (WP_138095731.1, 201 aa)
- IlvE, Branched-chain amino acid aminotransferase (COG0115; EC 2.6.1.42): FEM41_RS06515 (WP_138095215.1, 311 aa), FEM41_RS15530 (WP_138097051.1, 266 aa), FEM41_RS20725 (WP_138098062.1, 285 aa)
- AspB, Alanine aminotransferase (COG0436; EC 2.6.1.2): FEM41_RS13010 (WP_138096379.1, 387 aa), FEM41_RS22345 (WP_138098592.1, 404 aa), FEM41_RS22815 (WP_138098753.1, 400 aa)
- TyrB, Aromatic amino acid transferase (COG1448; EC 2.6.1.57): FEM41_RS07285 (WP_138095347.1, 397 aa), FEM41_RS14470 (WP_138096671.1, 396 aa), FEM41_RS17710 (WP_138097508.1, 392 aa)
